Gluconeogenesis in Mesonia hippocampi

Class: Carbohydrate biosynthesis. Proteins placed by automatic annotation (unreviewed entries).

Member: glucose-6-phosphate isomerase (EC 5.3.1.9). Genes: pgi (GGR32_000353, A0A840ELW3)
  alpha-D-glucose 6-phosphate = beta-D-fructose 6-phosphate [RHEA:11816]
Member: triose-phosphate isomerase (EC 5.3.1.1). Genes: tpiA (GGR32_002168, A0A840EYF8)
  D-glyceraldehyde 3-phosphate = dihydroxyacetone phosphate [RHEA:18585]
Member: phosphoenolpyruvate carboxykinase (ATP) (EC 4.1.1.49). Genes: pckA (GGR32_001711, A0A840ESA1)
  oxaloacetate + ATP = phosphoenolpyruvate + ADP + CO2 [RHEA:18617]
